Folate Metabolism in Bradyrhizobium oligotrophicum S58
Subsystem of EMBL GEMs Bradyrhizobium oligotrophicum S58, a genome-scale metabolic model of Bradyrhizobium oligotrophicum S58. It holds 11 reactions and 8 genes.
The model file names no subsystems; reactions are grouped by the subsystem or pathway that their identifiers have in BiGG, VMH, KEGG or MetaCyc, so a group may be only a fragment of its pathway.

1. Glycolaldehyde dehydrogenase, EC 1.2.1.21
   Glycolaldehyde + H2O + Nicotinamide adenine dinucleotide → Glycolate + 2 H+ + Nicotinamide adenine dinucleotide - reduced  (cytosol)
   Genes: S58_RS20320 [WP_015667249_1]

2. Methylenetetrahydrofolate dehydrogenase (NADP), EC 1.5.1.5
   5,10-Methylenetetrahydrofolate + Nicotinamide adenine dinucleotide phosphate ⇌ 5,10-Methenyltetrahydrofolate + Nicotinamide adenine dinucleotide phosphate - reduced  (cytosol)
   Genes: folD [WP_015663438_1]

3. Methenyltetrahydrofolate cyclohydrolase, EC 3.5.4.9
   H2O + 5,10-Methenyltetrahydrofolate ⇌ 10-Formyltetrahydrofolate + H+  (cytosol)
   Genes: folD [WP_015663438_1]

4. Formyltetrahydrofolate deformylase, EC 3.5.1.10
   10-Formyltetrahydrofolate + H2O → Formate + H+ + 5,6,7,8-Tetrahydrofolate  (cytosol)
   Genes: purU [WP_015665569_1]

5. Tetrahydrofolate aminomethyltransferase, EC 2.1.2.10
   H2O + 5,10-Methenyltetrahydrofolate → 5-Formyltetrahydrofolate + H+  (cytosol)
   Genes: glyA [WP_015666433_1]

6. 5 formethyltetrahydrofolate cyclo ligase, EC 6.3.3.2
   5-Formyltetrahydrofolate + ATP → ADP + 5,10-Methenyltetrahydrofolate + Phosphate  (cytosol)
   Genes: S58_RS06135 [WP_042340584_1]

7. Methylenetetrahydrofolate dehydrogenase  NAD, EC 1.5.1.15
   5,10-Methylenetetrahydrofolate + Nicotinamide adenine dinucleotide → 5,10-Methenyltetrahydrofolate + Nicotinamide adenine dinucleotide - reduced  (cytosol)
   Genes: S58_RS11075 [WP_015665388_1]

8. 5,10-methylenetetrahydrofolate reductase (NADH), EC 1.5.1.20
   2 H+ + 5,10-Methylenetetrahydrofolate + Nicotinamide adenine dinucleotide - reduced → 5-Methyltetrahydrofolate + Nicotinamide adenine dinucleotide  (cytosol)
   Genes: metF [WP_015669680_1]

9. 5,10-methylenetetrahydrofolate reductase (NADH), EC 1.5.1.20
   H+ + 5,10-Methylenetetrahydrofolate + Nicotinamide adenine dinucleotide - reduced → 5-Methyltetrahydrofolate + Nicotinamide adenine dinucleotide  (cytosol)
   Genes: metF [WP_015669680_1]

10. Dihydrofolate reductase
   7,8-Dihydrofolate + Nicotinamide adenine dinucleotide phosphate ⇌ Nicotinamide adenine dinucleotide phosphate - reduced + Folate  (cytosol)

11. Folate reductase, EC 1.5.1.3
   Nicotinamide adenine dinucleotide phosphate - reduced + Folate → 7,8-Dihydrofolate + Nicotinamide adenine dinucleotide phosphate  (cytosol)
   Genes: S58_RS09960 [WP_015665163_1]